Pathway: Lipoic acid metabolism - Kutzneria albida
KEGG pathway kal00785
Organism: Kutzneria albida (Prokaryotes > Bacteria > Actinomycetota > Kutzneria)
Genes are placed on KEGG's reference pathway by orthology. The organism may not use every step.
Class: Metabolism > Metabolism of cofactors and vitamins

Pyruvate oxidation, pyruvate => acetyl-CoA (module M00307, complete in this genome)
(1) Pyruvate + Thiamin diphosphate => 2-(alpha-Hydroxyethyl)thiamine diphosphate. Pyruvate + Thiamin diphosphate <=> 2-(alpha-Hydroxyethyl)thiamine diphosphate + CO2 (R00014, EC 1.2.4.1). Catalysed by pyruvate dehydrogenase E1 component subunit alpha: KALB_4170; pyruvate dehydrogenase E1 component subunit beta: KALB_4171; pyruvate dehydrogenase E1 component: KALB_67, KALB_1850.
(2) 2-(alpha-Hydroxyethyl)thiamine diphosphate + Enzyme N6-(lipoyl)lysine <=> [Dihydrolipoyllysine-residue acetyltransferase] S-acetyldihydrolipoyllysine + Thiamin diphosphate (R03270, EC 1.2.4.1). Catalysed by pyruvate dehydrogenase E1 component subunit alpha: KALB_4170; pyruvate dehydrogenase E1 component subunit beta: KALB_4171; pyruvate dehydrogenase E1 component: KALB_67, KALB_1850.
(3) [Dihydrolipoyllysine-residue acetyltransferase] S-acetyldihydrolipoyllysine => Acetyl-CoA + Enzyme N6-(dihydrolipoyl)lysine. Acetyl-CoA + Enzyme N6-(dihydrolipoyl)lysine <=> CoA + [Dihydrolipoyllysine-residue acetyltransferase] S-acetyldihydrolipoyllysine (R02569, EC 2.3.1.12). Catalysed by pyruvate dehydrogenase E2 component (dihydrolipoyllysine-residue acetyltransferase): KALB_4172, KALB_1940.
Alternative to steps 1-3: Pyruvate => Acetyl-CoA. Pyruvate + CoA + NAD+ <=> Acetyl-CoA + CO2 + NADH + H+ (R00209, EC 1.2.1.104). Catalysed by pyruvate dehydrogenase E1 component subunit alpha: KALB_4170; pyruvate dehydrogenase E1 component subunit beta: KALB_4171; pyruvate dehydrogenase E1 component: KALB_67, KALB_1850; dihydrolipoyl dehydrogenase: KALB_1941; pyruvate dehydrogenase E2 component (dihydrolipoyllysine-residue acetyltransferase): KALB_4172, KALB_1940.
(4) Enzyme N6-(dihydrolipoyl)lysine <=> Enzyme N6-(lipoyl)lysine. Enzyme N6-(dihydrolipoyl)lysine + NAD+ <=> Enzyme N6-(lipoyl)lysine + NADH + H+ (R07618, EC 1.8.1.4). Catalysed by dihydrolipoyl dehydrogenase: KALB_1941.

Lipoic acid biosynthesis, plants and bacteria, octanoyl-ACP => dihydrolipoyl-E2/H (module M00881, complete in this genome)
(1) Octanoyl-[acp] => [Lipoyl-carrier protein E2]-N6-octanoyl-L-lysine. Octanoyl-[acp] + Lipoyl-carrier protein E2 <=> [Lipoyl-carrier protein E2]-N6-octanoyl-L-lysine + Acyl-carrier protein (R12427, EC 2.3.1.181). Catalysed by lipoyl(octanoyl) transferase: KALB_3312, KALB_1938.
(2) [Lipoyl-carrier protein E2]-N6-octanoyl-L-lysine => Enzyme N6-(dihydrolipoyl)lysine. [Lipoyl-carrier protein E2]-N6-octanoyl-L-lysine + [Fe-S] cluster scaffold protein carrying a [4Fe-4S]2+ cluster + 2 S-Adenosyl-L-methionine + 2 Reduced [2Fe-2S] ferredoxin + 8 H+ <=> Enzyme N6-(dihydrolipoyl)lysine + [Fe-S] cluster scaffold protein + 2 Hydrogen sulfide + 4 Fe2+ + 2 L-Methionine + 2 5'-Deoxyadenosine + 2 Oxidized [2Fe-2S] ferredoxin (R12423, EC 2.8.1.8). Catalysed by lipoyl synthase: KALB_1935.
(3) From the substrate of step 1: Octanoyl-[acp] => [Glycine cleavage system H]-N6-octanoyl-L-lysine. Octanoyl-[acp] + Glycine cleavage system H <=> [Glycine cleavage system H]-N6-octanoyl-L-lysine + Acyl-carrier protein (R12428, EC 2.3.1.181). Catalysed by lipoyl(octanoyl) transferase: KALB_3312, KALB_1938.
(4) [Glycine cleavage system H]-N6-octanoyl-L-lysine => Dihydrolipoylprotein. [Glycine cleavage system H]-N6-octanoyl-L-lysine + [Fe-S] cluster scaffold protein carrying a [4Fe-4S]2+ cluster + 2 S-Adenosyl-L-methionine + 2 Reduced [2Fe-2S] ferredoxin + 8 H+ <=> Dihydrolipoylprotein + [Fe-S] cluster scaffold protein + 2 Hydrogen sulfide + 4 Fe2+ + 2 L-Methionine + 2 5'-Deoxyadenosine + 2 Oxidized [2Fe-2S] ferredoxin (R12424, EC 2.8.1.8). Catalysed by lipoyl synthase: KALB_1935.

Glycine cleavage system (module M00621, complete in this genome)
(1) Glycine + Lipoylprotein <=> [Protein]-S8-aminomethyldihydrolipoyllysine + CO2 (R03425, EC 1.4.4.2). Catalysed by glycine cleavage system P protein (glycine dehydrogenase): KALB_3683.
(2) [Protein]-S8-aminomethyldihydrolipoyllysine + Tetrahydrofolate <=> Dihydrolipoylprotein + 5,10-Methylenetetrahydrofolate + Ammonia (R04125, EC 2.1.2.10). Catalysed by glycine cleavage system T protein (aminomethyltransferase): KALB_1948, KALB_8114.
(3) Dihydrolipoylprotein <=> Lipoylprotein. Dihydrolipoylprotein + NAD+ <=> Lipoylprotein + NADH + H+ (R03815, EC 1.8.1.4). Catalysed by dihydrolipoyl dehydrogenase: KALB_1941.
(4) From the substrate of step 2: Glycine + Tetrahydrofolate => Ammonia + 5,10-Methylenetetrahydrofolate. Glycine + Tetrahydrofolate + NAD+ <=> 5,10-Methylenetetrahydrofolate + Ammonia + CO2 + NADH + H+ (R01221, EC 1.4.1.27). Catalysed by glycine cleavage system P protein (glycine dehydrogenase): KALB_3683; dihydrolipoyl dehydrogenase: KALB_1941; glycine cleavage system T protein (aminomethyltransferase): KALB_1948, KALB_8114; glycine cleavage system H protein: KALB_3677, KALB_8115.

Further reactions
Links Enzyme N6-(dihydrolipoyl)lysine + 2-Methylpropanoyl-CoA and [Dihydrolipoyllysine-residue (2-methylpropanoyl)transferase] S-(2-methylpropanoyl)dihydrolipoyllysine. 2-Methylpropanoyl-CoA + Enzyme N6-(dihydrolipoyl)lysine <=> CoA + [Dihydrolipoyllysine-residue (2-methylpropanoyl)transferase] S-(2-methylpropanoyl)dihydrolipoyllysine (R02662, EC 2.3.1.168). Catalysed by 2-oxoisovalerate dehydrogenase E2 component (dihydrolipoyl transacylase): KALB_3069, KALB_8689.
Links Enzyme N6-(dihydrolipoyl)lysine + (S)-2-Methylbutanoyl-CoA and [Dihydrolipoyllysine-residue (2-methylpropanoyl)transferase] S-(2-methylbutanoyl)dihydrolipoyllysine. (S)-2-Methylbutanoyl-CoA + Enzyme N6-(dihydrolipoyl)lysine <=> CoA + [Dihydrolipoyllysine-residue (2-methylpropanoyl)transferase] S-(2-methylbutanoyl)dihydrolipoyllysine (R03174, EC 2.3.1.168). Catalysed by 2-oxoisovalerate dehydrogenase E2 component (dihydrolipoyl transacylase): KALB_3069, KALB_8689.
Links Enzyme N6-(dihydrolipoyl)lysine + 3-Methylbutanoyl-CoA and [Dihydrolipoyllysine-residue (2-methylpropanoyl)transferase] S-(3-methylbutanoyl)dihydrolipoyllysine. 3-Methylbutanoyl-CoA + Enzyme N6-(dihydrolipoyl)lysine <=> CoA + [Dihydrolipoyllysine-residue (2-methylpropanoyl)transferase] S-(3-methylbutanoyl)dihydrolipoyllysine (R04097, EC 2.3.1.168). Catalysed by 2-oxoisovalerate dehydrogenase E2 component (dihydrolipoyl transacylase): KALB_3069, KALB_8689.
2-Oxoglutarate + Thiamin diphosphate => 3-Carboxy-1-hydroxypropyl-ThPP. 2-Oxoglutarate + Thiamin diphosphate <=> 3-Carboxy-1-hydroxypropyl-ThPP + CO2 (R00621, EC 1.2.4.2). Catalysed by multifunctional 2-oxoglutarate metabolism enzyme: KALB_7840.
3-Carboxy-1-hydroxypropyl-ThPP + Enzyme N6-(lipoyl)lysine <=> [Dihydrolipoyllysine-residue succinyltransferase] S-succinyldihydrolipoyllysine + Thiamin diphosphate (R03316, EC 1.2.4.2). Catalysed by multifunctional 2-oxoglutarate metabolism enzyme: KALB_7840.
Links Thiamin diphosphate + 3-Methyl-2-oxobutanoic acid and 2-Methyl-1-hydroxypropyl-ThPP. 3-Methyl-2-oxobutanoic acid + Thiamin diphosphate <=> 2-Methyl-1-hydroxypropyl-ThPP + CO2 (R07599, EC 1.2.4.4). Catalysed by 2-oxoisovalerate dehydrogenase E1 component subunit alpha: KALB_3067, KALB_8691; 2-oxoisovalerate dehydrogenase E1 component subunit beta: KALB_3068, KALB_8690; 2-oxoisovalerate dehydrogenase E1 component: KALB_2837.
Links 2-Methyl-1-hydroxypropyl-ThPP + Enzyme N6-(lipoyl)lysine and Thiamin diphosphate + [Dihydrolipoyllysine-residue (2-methylpropanoyl)transferase] S-(2-methylpropanoyl)dihydrolipoyllysine. 2-Methyl-1-hydroxypropyl-ThPP + Enzyme N6-(lipoyl)lysine <=> [Dihydrolipoyllysine-residue (2-methylpropanoyl)transferase] S-(2-methylpropanoyl)dihydrolipoyllysine + Thiamin diphosphate (R07600, EC 1.2.4.4). Catalysed by 2-oxoisovalerate dehydrogenase E1 component subunit alpha: KALB_3067, KALB_8691; 2-oxoisovalerate dehydrogenase E1 component subunit beta: KALB_3068, KALB_8690; 2-oxoisovalerate dehydrogenase E1 component: KALB_2837.
Links Thiamin diphosphate + 4-Methyl-2-oxopentanoate and 3-Methyl-1-hydroxybutyl-ThPP. 4-Methyl-2-oxopentanoate + Thiamin diphosphate <=> 3-Methyl-1-hydroxybutyl-ThPP + CO2 (R07601, EC 1.2.4.4). Catalysed by 2-oxoisovalerate dehydrogenase E1 component subunit alpha: KALB_3067, KALB_8691; 2-oxoisovalerate dehydrogenase E1 component subunit beta: KALB_3068, KALB_8690; 2-oxoisovalerate dehydrogenase E1 component: KALB_2837.
Links 3-Methyl-1-hydroxybutyl-ThPP + Enzyme N6-(lipoyl)lysine and Thiamin diphosphate + [Dihydrolipoyllysine-residue (2-methylpropanoyl)transferase] S-(3-methylbutanoyl)dihydrolipoyllysine. 3-Methyl-1-hydroxybutyl-ThPP + Enzyme N6-(lipoyl)lysine <=> [Dihydrolipoyllysine-residue (2-methylpropanoyl)transferase] S-(3-methylbutanoyl)dihydrolipoyllysine + Thiamin diphosphate (R07602, EC 1.2.4.4). Catalysed by 2-oxoisovalerate dehydrogenase E1 component subunit alpha: KALB_3067, KALB_8691; 2-oxoisovalerate dehydrogenase E1 component subunit beta: KALB_3068, KALB_8690; 2-oxoisovalerate dehydrogenase E1 component: KALB_2837.
Links Thiamin diphosphate + (S)-3-Methyl-2-oxopentanoic acid and 2-Methyl-1-hydroxybutyl-ThPP. (S)-3-Methyl-2-oxopentanoic acid + Thiamin diphosphate <=> 2-Methyl-1-hydroxybutyl-ThPP + CO2 (R07603, EC 1.2.4.4). Catalysed by 2-oxoisovalerate dehydrogenase E1 component subunit alpha: KALB_3067, KALB_8691; 2-oxoisovalerate dehydrogenase E1 component subunit beta: KALB_3068, KALB_8690; 2-oxoisovalerate dehydrogenase E1 component: KALB_2837.
Links 2-Methyl-1-hydroxybutyl-ThPP + Enzyme N6-(lipoyl)lysine and Thiamin diphosphate + [Dihydrolipoyllysine-residue (2-methylpropanoyl)transferase] S-(2-methylbutanoyl)dihydrolipoyllysine. 2-Methyl-1-hydroxybutyl-ThPP + Enzyme N6-(lipoyl)lysine <=> [Dihydrolipoyllysine-residue (2-methylpropanoyl)transferase] S-(2-methylbutanoyl)dihydrolipoyllysine + Thiamin diphosphate (R07604, EC 1.2.4.4). Catalysed by 2-oxoisovalerate dehydrogenase E1 component subunit alpha: KALB_3067, KALB_8691; 2-oxoisovalerate dehydrogenase E1 component subunit beta: KALB_3068, KALB_8690; 2-oxoisovalerate dehydrogenase E1 component: KALB_2837.
[Dihydrolipoyllysine-residue succinyltransferase] S-succinyldihydrolipoyllysine => Succinyl-CoA + Enzyme N6-(dihydrolipoyl)lysine. Succinyl-CoA + Enzyme N6-(dihydrolipoyl)lysine <=> CoA + [Dihydrolipoyllysine-residue succinyltransferase] S-succinyldihydrolipoyllysine (R02570, EC 2.3.1.61). Catalysed by multifunctional 2-oxoglutarate metabolism enzyme: KALB_7840.

Modules complete in this genome
Glycine cleavage system (M00621)
Pyruvate oxidation, pyruvate => acetyl-CoA (M00307)
Lipoic acid biosynthesis, plants and bacteria, octanoyl-ACP => dihydrolipoyl-E2/H (M00881)
